One subsystem of EMBL GEMs Celeribacter baekdonensis DSM 27375, a genome-scale metabolic model of Celeribacter baekdonensis DSM 27375: 3 reactions and 1 gene.
The model file names no subsystems; reactions are grouped by the subsystem or pathway that their identifiers have in BiGG, VMH, KEGG or MetaCyc, so a group may be only a fragment of its pathway.

reaction | equation | compartment | EC | gene rule | PMID
Mannase | H2O + Mannotetraose → D-Mannose + Mannotriose (beta-1,4) | cytosol | - | BLT54_RS13710 [WP_074645874_1] | -
Mannase | H2O + Mannotriose (beta-1,4) → D-Mannose + Mannobiose (beta-1,4) | cytosol | - | BLT54_RS13710 [WP_074645874_1] | -
Mannase | H2O + Mannobiose (beta-1,4) → 2 D-Mannose | cytosol | - | BLT54_RS13710 [WP_074645874_1] | -

Subsystem: Mannan Metabolism